Chromatin organisation > post-translational histone modification > histone lysine methylation > histone methylation reader activities > histone H3K9 methylation reader (AGDP1)
Coffea canephora, MapMan bin assignment (PLAZA 5.0)

Identifier: 12.3.3.9.1
Parent bin: Chromatin organisation > post-translational histone modification > histone lysine methylation > histone methylation reader activities

Genes assigned to this bin (4):
- Cc02_g35280
- Cc01_g21650
- Cc03_g11500
- Cc03_g11460
